DNA damage response > nucleotide excision repair (NER) > multi-functional TFIIh complex > CAK kinase module
Tarenaya hassleriana, MapMan bin assignment (PLAZA 5.0)

Identifier: 14.6.3.1
Parent bin: DNA damage response > nucleotide excision repair (NER) > multi-functional TFIIh complex
Child terms with annotated genes: DNA damage response > nucleotide excision repair (NER) > multi-functional TFIIh complex > CAK kinase module > scaffolding subunit TFB3 (2); DNA damage response > nucleotide excision repair (NER) > multi-functional TFIIh complex > CAK kinase module > cyclin subunit (2); DNA damage response > nucleotide excision repair (NER) > multi-functional TFIIh complex > CAK kinase module > cyclin-dependent kinase subunit (2)

DNA damage response > nucleotide excision repair (NER) > multi-functional TFIIh complex > CAK kinase module > scaffolding subunit TFB3 (2):
THA.LOC104804493 THA.LOC104814737

DNA damage response > nucleotide excision repair (NER) > multi-functional TFIIh complex > CAK kinase module > cyclin subunit (2):
- THA.LOC104818706
- THA.LOC104821717

DNA damage response > nucleotide excision repair (NER) > multi-functional TFIIh complex > CAK kinase module > cyclin-dependent kinase subunit (2):
- THA.LOC104813910
- THA.LOC104822578
